Phospholipid metabolism in Cynara cardunculus var. scolymus

Class: Lipid metabolism. Proteins placed by automatic annotation (unreviewed entries).

Other members. Genes: Ccrd_024279 (A0A103XCU0), Ccrd_008850 (A0A103XEB5)
